EMBL GEMs Ottowia thiooxydans DSM 14619: Glycerophospholipid metabolism (part 1 of 2)
Organism: Ottowia thiooxydans DSM 14619
184 reactions and 25 genes.
The model file names no subsystems; reactions are grouped by the subsystem or pathway that their identifiers have in BiGG, VMH, KEGG or MetaCyc, so a group may be only a fragment of its pathway.

- Dodecanoyl-ACP (n-C12:0ACP) + H+ + Phosphate → Acyl carrier protein + Dodecanoly-phosphate (n-C12:0) in the cytosol. Acyl-(acyl carrier protein):phosphate acyltransferase (C12:0), encoded by WP_028603042.1 and WP_028603046.1.
- Dodecanoly-phosphate (n-C12:0) + Glycerol 3-phosphate → 1-dodecanoyl-sn-glycerol 3-phosphate + H+ + Phosphate in the cytosol. Acyl-phosphate:glycerol-3-phosphate acyltransferase (C12:0), encoded by WP_051235965.1.
- 1-dodecanoyl-sn-glycerol 3-phosphate + Dodecanoyl-ACP (n-C12:0ACP) → Acyl carrier protein + 1,2-didodecanoyl-sn-glycerol 3-phosphate in the cytosol. 1-tetradecanoyl-sn-glycerol 3-phosphate O-acyltransferase (n-C12:0) (EC 2.3.1.51), encoded by WP_028601620.1 or WP_028601729.1.
- CTP + H+ + 1,2-didodecanoyl-sn-glycerol 3-phosphate → CDP-1,2-didodecanoylglycerol + Diphosphate in the cytosol. CDP-diacylglycerol synthetase (n-C12:0) (EC 2.7.7.41), encoded by WP_028601541.1 or WP_028605656.1.
- CDP-1,2-didodecanoylglycerol + Glycerol 3-phosphate → CMP + H+ + Phosphatidylglycerophosphate (didodecanoyl, n-C12:0) in the cytosol. Phosphatidylglycerol synthase (n-C12:0) (EC 2.7.8.5), encoded by WP_028605632.1.
- H2O + Phosphatidylglycerophosphate (didodecanoyl, n-C12:0) → Phosphatidylglycerol (didodecanoyl, n-C12:0) + Phosphate in the cytosol. Phosphatidylglycerol phosphate phosphatase (n-C14:0) (EC 3.1.3.27), encoded by WP_084652484.1.
- CDP-1,2-didodecanoylglycerol + L-Serine → CMP + H+ + Phosphatidylserine (didodecanoyl, n-C12:0) in the cytosol. Phosphatidylserine syntase (n-C12:0) (EC 2.7.8.8), encoded by WP_051237095.1.
- H+ + Phosphatidylserine (didodecanoyl, n-C12:0) → CO2 + Phosphatidylethanolamine (didodecanoyl, n-C12:0) in the cytosol. Phosphatidylserine decarboxylase (n-C12:0) (EC 4.1.1.65), encoded by WP_084652169.1.
- H2O + 1,2-didodecanoyl-sn-glycerol 3-phosphate → 1,2-Diacyl-sn-glycerol (didodecanoyl, n-C12:0) + Phosphate in the cytosol. Phosphatidate phosphatase (n-C12:0), no gene assigned.
- 1,2-Diacyl-sn-glycerol (didodecanoyl, n-C12:0) + ATP → ADP + H+ + 1,2-didodecanoyl-sn-glycerol 3-phosphate in the cytosol. Diacylglycerol kinase (n-C12:0), encoded by WP_028604074.1.
- H+ + Myristoyl-ACP (n-C14:0ACP) + Phosphate → Acyl carrier protein + Tetradecanoyl-phosphate (n-C14:0) in the cytosol. Acyl-(acyl carrier protein):phosphate acyltransferase (C14:0), encoded by WP_028603042.1 and WP_028603046.1.
- Glycerol 3-phosphate + Tetradecanoyl-phosphate (n-C14:0) → 1-tetradecanoyl-sn-glycerol 3-phosphate + H+ + Phosphate in the cytosol. Acyl-phosphate:glycerol-3-phosphate acyltransferase (C14:0), encoded by WP_051235965.1.
- 1-tetradecanoyl-sn-glycerol 3-phosphate + Myristoyl-ACP (n-C14:0ACP) → Acyl carrier protein + 1,2-ditetradecanoyl-sn-glycerol 3-phosphate in the cytosol. 1-tetradecanoyl-sn-glycerol 3-phosphate O-acyltransferase (n-C14:0) (EC 2.3.1.51), encoded by WP_028601620.1 or WP_028601729.1.
- CTP + H+ + 1,2-ditetradecanoyl-sn-glycerol 3-phosphate → CDP-1,2-ditetradecanoylglycerol + Diphosphate in the cytosol. CDP-diacylglycerol synthetase (n-C14:0) (EC 2.7.7.41), encoded by WP_028601541.1.
- CDP-1,2-ditetradecanoylglycerol + Glycerol 3-phosphate → CMP + H+ + Phosphatidylglycerophosphate (ditetradecanoyl, n-C14:0) in the cytosol. Phosphatidylglycerol synthase (n-C14:0), encoded by WP_028605632.1.
- H2O + Phosphatidylglycerophosphate (ditetradecanoyl, n-C14:0) → Phosphatidylglycerol (ditetradecanoyl, n-C14:0) + Phosphate in the cytosol. Phosphatidylglycerol phosphate phosphatase (n-C14:0), encoded by WP_084652484.1.
- CDP-1,2-ditetradecanoylglycerol + L-Serine → CMP + H+ + Phosphatidylserine (ditetradecanoyl, n-C14:0) in the cytosol. Phosphatidylserine syntase (n-C14:0), encoded by WP_051237095.1.
- H+ + Phosphatidylserine (ditetradecanoyl, n-C14:0) → CO2 + Phosphatidylethanolamine (ditetradecanoyl, n-C14:0) in the cytosol. Phosphatidylserine decarboxylase (n-C14:0), encoded by WP_084652169.1.
- H2O + 1,2-ditetradecanoyl-sn-glycerol 3-phosphate → 1,2-Diacyl-sn-glycerol (ditetradecanoyl, n-C14:0) + Phosphate in the cytosol. Phosphatidate phosphatase (n-C14:0), no gene assigned.
- 1,2-Diacyl-sn-glycerol (ditetradecanoyl, n-C14:0) + ATP → ADP + H+ + 1,2-ditetradecanoyl-sn-glycerol 3-phosphate in the cytosol. Diacylglycerol kinase (n-C14:0), encoded by WP_028604074.1.
- H+ + Phosphate + Cis-tetradec-7-enoyl-[acyl-carrier protein] (n-C14:1) → Acyl carrier protein + Tetradecanoyl-phosphate (n-C14:1) in the cytosol. Acyl-(acyl carrier protein):phosphate acyltransferase (C14:1), encoded by WP_028603042.1 and WP_028603046.1.
- Glycerol 3-phosphate + Tetradecanoyl-phosphate (n-C14:1) → 1-tetradec-7-enoyl-sn-glycerol 3-phosphate + H+ + Phosphate in the cytosol. Acyl-phosphate:glycerol-3-phosphate acyltransferase (C14:1), encoded by WP_051235965.1.
- 1-tetradec-7-enoyl-sn-glycerol 3-phosphate + Cis-tetradec-7-enoyl-[acyl-carrier protein] (n-C14:1) → Acyl carrier protein + 1,2-ditetradec-7-enoyl-sn-glycerol 3-phosphate in the cytosol. 1-tetradec-7-enoyl-sn-glycerol 3-phosphate O-acyltransferase (n-C14:1) (EC 2.3.1.51), encoded by WP_028601620.1 or WP_028601729.1.
- CTP + H+ + 1,2-ditetradec-7-enoyl-sn-glycerol 3-phosphate → CDP-1,2-ditetradec-7-enoylglycerol + Diphosphate in the cytosol. CDP-diacylglycerol synthetase (n-C14:1) (EC 2.7.7.41), encoded by WP_028601541.1.
- CDP-1,2-ditetradec-7-enoylglycerol + Glycerol 3-phosphate → CMP + H+ + Phosphatidylglycerophosphate (ditetradec-7-enoyl, n-C14:1) in the cytosol. Phosphatidylglycerol synthase (n-C14:1), encoded by WP_028605632.1.
- H2O + Phosphatidylglycerophosphate (ditetradec-7-enoyl, n-C14:1) → Phosphatidylglycerol (ditetradec-7-enoyl, n-C14:1) + Phosphate in the cytosol. Phosphatidylglycerol phosphate phosphatase (n-C14:1), encoded by WP_084652484.1.
- CDP-1,2-ditetradec-7-enoylglycerol + L-Serine → CMP + H+ + Phosphatidylserine (ditetradec-7-enoyl, n-C14:1) in the cytosol. Phosphatidylserine syntase (n-C14:1), encoded by WP_051237095.1.
- H+ + Phosphatidylserine (ditetradec-7-enoyl, n-C14:1) → CO2 + Phosphatidylethanolamine (ditetradec-7-enoyl, n-C14:1) in the cytosol. Phosphatidylserine decarboxylase (n-C14:1), encoded by WP_084652169.1.
- H2O + 1,2-ditetradec-7-enoyl-sn-glycerol 3-phosphate → 1,2-Diacyl-sn-glycerol (ditetradec-7-enoyl, n-C14:1) + Phosphate in the cytosol. Phosphatidate phosphatase (n-C14:1), no gene assigned.
- 1,2-Diacyl-sn-glycerol (ditetradec-7-enoyl, n-C14:1) + ATP → ADP + H+ + 1,2-ditetradec-7-enoyl-sn-glycerol 3-phosphate in the cytosol. Diacylglycerol kinase (n-C14:1), encoded by WP_028604074.1.
- H+ + Palmitoyl-ACP (n-C16:0ACP) + Phosphate → Acyl carrier protein + Hexadecanoyl-phosphate (n-C16:0) in the cytosol. Acyl-(acyl carrier protein):phosphate acyltransferase (C16:0), encoded by WP_028603042.1 and WP_028603046.1.
- Glycerol 3-phosphate + Hexadecanoyl-phosphate (n-C16:0) → 1-hexadecanoyl-sn-glycerol 3-phosphate + H+ + Phosphate in the cytosol. Acyl-phosphate:glycerol-3-phosphate acyltransferase (C16:0), encoded by WP_051235965.1.
- 1-hexadecanoyl-sn-glycerol 3-phosphate + Palmitoyl-ACP (n-C16:0ACP) → Acyl carrier protein + 1,2-dihexadecanoyl-sn-glycerol 3-phosphate in the cytosol. 1-hexadecanoyl-sn-glycerol 3-phosphate O-acyltransferase (n-C16:0) (EC 2.3.1.51), encoded by WP_028601620.1 or WP_028601729.1 or WP_028605075.1.
- CTP + H+ + 1,2-dihexadecanoyl-sn-glycerol 3-phosphate → CDP-1,2-dihexadecanoylglycerol + Diphosphate in the cytosol. CDP-diacylglycerol synthetase (n-C16:0) (EC 2.7.7.41), encoded by WP_028601541.1 or WP_028605656.1.
- CDP-1,2-dihexadecanoylglycerol + Glycerol 3-phosphate → CMP + H+ + Phosphatidylglycerophosphate (dihexadecanoyl, n-C16:0) in the cytosol. Phosphatidylglycerol synthase (n-C16:0) (EC 2.7.8.5), encoded by WP_028605632.1.
- H2O + Phosphatidylglycerophosphate (dihexadecanoyl, n-C16:0) → Phosphatidylglycerol (dihexadecanoyl, n-C16:0) + Phosphate in the cytosol. Phosphatidylglycerol phosphate phosphatase (n-C16:0) (EC 3.1.3.27), encoded by WP_084652484.1.
- CDP-1,2-dihexadecanoylglycerol + L-Serine → CMP + H+ + Phosphatidylserine (dihexadecanoyl, n-C16:0) in the cytosol. Phosphatidylserine syntase (n-C16:0) (EC 2.7.8.8), encoded by WP_051237095.1.
- H+ + Phosphatidylserine (dihexadecanoyl, n-C16:0) → CO2 + Phosphatidylethanolamine (dihexadecanoyl, n-C16:0) in the cytosol. Phosphatidylserine decarboxylase (n-C16:0) (EC 4.1.1.65), encoded by WP_084652169.1.
- H2O + 1,2-dihexadecanoyl-sn-glycerol 3-phosphate → 1,2-Diacyl-sn-glycerol (dihexadecanoyl, n-C16:0) + Phosphate in the cytosol. Phosphatidate phosphatase (n-C16:0) (EC 3.1.3.4), no gene assigned.
- 1,2-Diacyl-sn-glycerol (dihexadecanoyl, n-C16:0) + ATP → ADP + H+ + 1,2-dihexadecanoyl-sn-glycerol 3-phosphate in the cytosol. Diacylglycerol kinase (n-C16:0) (EC 2.7.1.107), encoded by WP_028604074.1.
- H+ + Cis-hexadec-9-enoyl-[acyl-carrier protein] (n-C16:1) + Phosphate → Acyl carrier protein + Hexadecanoyl-phosphate (n-C16:1) in the cytosol. Acyl-(acyl carrier protein):phosphate acyltransferase (C16:1), encoded by WP_028603042.1 and WP_028603046.1.
- Glycerol 3-phosphate + Hexadecanoyl-phosphate (n-C16:1) → 1-hexadec-9-enoyl-sn-glycerol 3-phosphate + H+ + Phosphate in the cytosol. Acyl-phosphate:glycerol-3-phosphate acyltransferase (C16:1), encoded by WP_051235965.1.
- 1-hexadec-9-enoyl-sn-glycerol 3-phosphate + Cis-hexadec-9-enoyl-[acyl-carrier protein] (n-C16:1) → Acyl carrier protein + 1,2-dihexadec-9-enoyl-sn-glycerol 3-phosphate in the cytosol. 1-hexadec-7-enoyl-sn-glycerol 3-phosphate O-acyltransferase (n-C16:1) (EC 2.3.1.51), encoded by WP_028601620.1 or WP_028601729.1.
- CTP + H+ + 1,2-dihexadec-9-enoyl-sn-glycerol 3-phosphate → CDP-1,2-dihexadec-9-enoylglycerol + Diphosphate in the cytosol. CDP-diacylglycerol synthetase (n-C16:1) (EC 2.7.7.41), encoded by WP_028601541.1 or WP_028605656.1.
- CDP-1,2-dihexadec-9-enoylglycerol + Glycerol 3-phosphate → CMP + H+ + Phosphatidylglycerophosphate (dihexadec-9-enoyl, n-C16:1) in the cytosol. Phosphatidylglycerol synthase (n-C16:1) (EC 2.7.8.5), encoded by WP_028605632.1.
- H2O + Phosphatidylglycerophosphate (dihexadec-9-enoyl, n-C16:1) → Phosphatidylglycerol (dihexadec-9-enoyl, n-C16:1) + Phosphate in the cytosol. Phosphatidylglycerol phosphate phosphatase (n-C16:1) (EC 3.1.3.27), encoded by WP_084652484.1.
- CDP-1,2-dihexadec-9-enoylglycerol + L-Serine → CMP + H+ + Phosphatidylserine (dihexadec-9-enoyl, n-C16:1) in the cytosol. Phosphatidylserine syntase (n-C16:1) (EC 2.7.8.8), encoded by WP_051237095.1.
- H+ + Phosphatidylserine (dihexadec-9-enoyl, n-C16:1) → CO2 + Phosphatidylethanolamine (dihexadec-9enoyl, n-C16:1) in the cytosol. Phosphatidylserine decarboxylase (n-C16:1) (EC 4.1.1.65), encoded by WP_084652169.1.
- H2O + 1,2-dihexadec-9-enoyl-sn-glycerol 3-phosphate → 1,2-Diacyl-sn-glycerol (dihexadec-9-enoyl, n-C16:1) + Phosphate in the cytosol. Phosphatidate phosphatase (n-C16:1), no gene assigned.
- 1,2-Diacyl-sn-glycerol (dihexadec-9-enoyl, n-C16:1) + ATP → ADP + H+ + 1,2-dihexadec-9-enoyl-sn-glycerol 3-phosphate in the cytosol. Diacylglycerol kinase (n-C16:1), encoded by WP_028604074.1.
- H+ + Octadecanoyl-ACP (n-C18:0ACP) + Phosphate → Acyl carrier protein + Octadecanoyl-phosphate (n-C18:0) in the cytosol. Acyl-(acyl carrier protein):phosphate acyltransferase (C18:0), encoded by WP_028603042.1 and WP_028603046.1.
- Glycerol 3-phosphate + Octadecanoyl-phosphate (n-C18:0) → 1-octadecanoyl-sn-glycerol 3-phosphate + H+ + Phosphate in the cytosol. Acyl-phosphate:glycerol-3-phosphate acyltransferase (C18:0), encoded by WP_051235965.1.
- 1-octadecanoyl-sn-glycerol 3-phosphate + Octadecanoyl-ACP (n-C18:0ACP) → Acyl carrier protein + 1,2-dioctadecanoyl-sn-glycerol 3-phosphate in the cytosol. 1-octadecanoyl-sn-glycerol 3-phosphate O-acyltransferase (n-C18:0) (EC 2.3.1.51), encoded by WP_028601620.1 or WP_028601729.1.
- CTP + H+ + 1,2-dioctadecanoyl-sn-glycerol 3-phosphate → CDP-1,2-dioctadecanoylglycerol + Diphosphate in the cytosol. CDP-diacylglycerol synthetase (n-C18:0) (EC 2.7.7.41), encoded by WP_028601541.1 or WP_028605656.1.
- CDP-1,2-dioctadecanoylglycerol + Glycerol 3-phosphate → CMP + H+ + Phosphatidylglycerophosphate (dioctadecanoyl, n-C18:0) in the cytosol. Phosphatidylglycerol synthase (n-C18:0) (EC 2.7.8.5), encoded by WP_028605632.1.
- H2O + Phosphatidylglycerophosphate (dioctadecanoyl, n-C18:0) → Phosphatidylglycerol (dioctadecanoyl, n-C18:0) + Phosphate in the cytosol. Phosphatidylglycerol phosphate phosphatase (n-C18:0) (EC 3.1.3.27), encoded by WP_084652484.1.
- CDP-1,2-dioctadecanoylglycerol + L-Serine → CMP + H+ + Phosphatidylserine (dioctadecanoyl, n-C18:0) in the cytosol. Phosphatidylserine syntase (n-C18:0) (EC 2.7.8.8), encoded by WP_051237095.1.
- H+ + Phosphatidylserine (dioctadecanoyl, n-C18:0) → CO2 + Phosphatidylethanolamine (dioctadecanoyl, n-C18:0) in the cytosol. Phosphatidylserine decarboxylase (n-C18:0) (EC 4.1.1.65), encoded by WP_084652169.1.
- H2O + 1,2-dioctadecanoyl-sn-glycerol 3-phosphate → 1,2-Diacyl-sn-glycerol (dioctadecanoyl, n-C18:0) + Phosphate in the cytosol. Phosphatidate phosphatase (n-C18:0), no gene assigned.
- 1,2-Diacyl-sn-glycerol (dioctadecanoyl, n-C18:0) + ATP → ADP + H+ + 1,2-dioctadecanoyl-sn-glycerol 3-phosphate in the cytosol. Diacylglycerol kinase (n-C18:0), encoded by WP_028604074.1.
- H+ + Cis-octadec-11-enoyl-[acyl-carrier protein] (n-C18:1) + Phosphate → Acyl carrier protein + Octadecanoyl-phosphate (n-C18:1) in the cytosol. Acyl-(acyl carrier protein):phosphate acyltransferase (C18:1), encoded by WP_028603042.1 and WP_028603046.1.
- Glycerol 3-phosphate + Octadecanoyl-phosphate (n-C18:1) → 1-octadec-11-enoyl-sn-glycerol 3-phosphate + H+ + Phosphate in the cytosol. Acyl-phosphate:glycerol-3-phosphate acyltransferase (C18:1), encoded by WP_051235965.1.
- 1-octadec-11-enoyl-sn-glycerol 3-phosphate + Cis-octadec-11-enoyl-[acyl-carrier protein] (n-C18:1) → Acyl carrier protein + 1,2-dioctadec-11-enoyl-sn-glycerol 3-phosphate in the cytosol. 1-octadec-7-enoyl-sn-glycerol 3-phosphate O-acyltransferase (n-C18:1) (EC 2.3.1.51), encoded by WP_028601620.1 or WP_028601729.1.
- CTP + H+ + 1,2-dioctadec-11-enoyl-sn-glycerol 3-phosphate → CDP-1,2-dioctadec-11-enoylglycerol + Diphosphate in the cytosol. CDP-diacylglycerol synthetase (n-C18:1) (EC 2.7.7.41), encoded by WP_028601541.1 or WP_028605656.1.
- CDP-1,2-dioctadec-11-enoylglycerol + Glycerol 3-phosphate → CMP + H+ + Phosphatidylglycerophosphate (dioctadec-11-enoyl, n-C18:1) in the cytosol. Phosphatidylglycerol synthase (n-C18:1) (EC 2.7.8.5), encoded by WP_028605632.1.
- H2O + Phosphatidylglycerophosphate (dioctadec-11-enoyl, n-C18:1) → Phosphatidylglycerol (dioctadec-11-enoyl, n-C18:1) + Phosphate in the cytosol. Phosphatidylglycerol phosphate phosphatase (n-C18:1) (EC 3.1.3.27), encoded by WP_084652484.1.
- CDP-1,2-dioctadec-11-enoylglycerol + L-Serine → CMP + H+ + Phosphatidylserine (dioctadec-11-enoyl, n-C18:1) in the cytosol. Phosphatidylserine syntase (n-C18:1) (EC 2.7.8.8), encoded by WP_051237095.1.
- H+ + Phosphatidylserine (dioctadec-11-enoyl, n-C18:1) → CO2 + Phosphatidylethanolamine (dioctadec-11-enoyl, n-C18:1) in the cytosol. Phosphatidylserine decarboxylase (n-C18:1) (EC 4.1.1.65), encoded by WP_084652169.1.
- H2O + 1,2-dioctadec-11-enoyl-sn-glycerol 3-phosphate → 1,2-Diacyl-sn-glycerol (dioctadec-11-enoyl, n-C18:1) + Phosphate in the cytosol. Phosphatidate phosphatase (n-C18:1), no gene assigned.
- 1,2-Diacyl-sn-glycerol (dioctadec-11-enoyl, n-C18:1) + ATP → ADP + H+ + 1,2-dioctadec-11-enoyl-sn-glycerol 3-phosphate in the cytosol. Diacylglycerol kinase (n-C18:1), encoded by WP_028604074.1.
- Sn-Glycero-3-phosphocholine + H2O → Choline + Glycerol 3-phosphate + H+ in the cytosol. Glycerophosphodiester phosphodiesterase (Glycerophosphocholine) (EC 3.1.4.46), encoded by WP_028601999.1 or WP_028604566.1 or WP_028606134.1.
- Glycerol 3-phosphate + Nicotinamide adenine dinucleotide ⇌ Dihydroxyacetone phosphate + H+ + Nicotinamide adenine dinucleotide - reduced in the cytosol. Glycerol-3-phosphate dehydrogenase (NAD) (EC 1.1.1.94), encoded by WP_028602981.1 or WP_028603170.1.
- Dihydroxyacetone phosphate + H+ + Nicotinamide adenine dinucleotide phosphate - reduced → Glycerol 3-phosphate + Nicotinamide adenine dinucleotide phosphate in the cytosol. Glycerol-3-phosphate dehydrogenase (NADP) (EC 1.1.1.94), encoded by WP_028603170.1.
- Glycerophosphoserine + H2O → Glycerol 3-phosphate + H+ + L-Serine in the cytosol. Glycerophosphodiester phosphodiesterase (Glycerophosphoserine) (EC 3.1.4.46), encoded by WP_028601999.1.
- Glycerophosphoglycerol + H2O → Glycerol + Glycerol 3-phosphate + H+ in the cytosol. Glycerophosphodiester phosphodiesterase (Glycerophosphoglycerol) (EC 3.1.4.46), encoded by WP_028601999.1 or WP_028604566.1.
- Sn-Glycero-3-phospho-1-inositol + H2O → Glycerol 3-phosphate + H+ + Myo-Inositol in the cytosol. Glycerophosphodiester phosphodiesterase (Glycerophosphoinositol) (EC 3.1.4.44), encoded by WP_028601999.1.
- 2-dodecanoyl-sn-glycerol 3-phosphate + H2O → Dodecanoate (n-C12:0) + Glycerol 3-phosphate + 2 H+ in the cytosol. Lysophospholipase L2 (2-acylglycerophosphotidate, n-C12:0) (EC 3.1.1.5), no gene assigned.
- 2-Acyl-sn-glycero-3-phosphoethanolamine (n-C12:0) + ATP + Dodecanoate (n-C12:0) → AMP + Phosphatidylethanolamine (didodecanoyl, n-C12:0) + Diphosphate in the cytosol. 2-acyl-glycerophospho-ethanolamine acyltransferase (n-C12:0), encoded by WP_051236072.1.
- 2-Acyl-sn-glycero-3-phosphoglycerol (n-C12:0) + ATP + Dodecanoate (n-C12:0) → AMP + Phosphatidylglycerol (didodecanoyl, n-C12:0) + Diphosphate in the cytosol. 2-acyl-glycerophospho-glycerol acyltransferase (n-C12:0), encoded by WP_051236072.1.
- 2-tetradecanoyl-sn-glycerol 3-phosphate + H2O → Glycerol 3-phosphate + 2 H+ + Tetradecanoate (n-C14:0) in the cytosol. Lysophospholipase L2 (2-acylglycerophosphotidate, n-C14:0) (EC 3.1.1.5), no gene assigned.
- 2-Acyl-sn-glycero-3-phosphoethanolamine (n-C14:0) + ATP + Tetradecanoate (n-C14:0) → AMP + Phosphatidylethanolamine (ditetradecanoyl, n-C14:0) + Diphosphate in the cytosol. 2-acyl-glycerophospho-ethanolamine acyltransferase (n-C14:0), encoded by WP_051236072.1.
- 2-Acyl-sn-glycero-3-phosphoglycerol (n-C14:0) + ATP + Tetradecanoate (n-C14:0) → AMP + Phosphatidylglycerol (ditetradecanoyl, n-C14:0) + Diphosphate in the cytosol. 2-acyl-glycerophospho-glycerol acyltransferase (n-C14:0), encoded by WP_051236072.1.
- 2-tetradec-7-enoyl-sn-glycerol 3-phosphate + H2O → Glycerol 3-phosphate + 2 H+ + Tetradecenoate (n-C14:1) in the cytosol. Lysophospholipase L2 (2-acylglycerophosphotidate, n-C14:1) (EC 3.1.1.5), no gene assigned.
- 2-Acyl-sn-glycero-3-phosphoethanolamine (n-C14:1) + ATP + Tetradecenoate (n-C14:1) → AMP + Phosphatidylethanolamine (ditetradec-7-enoyl, n-C14:1) + Diphosphate in the cytosol. 2-acyl-glycerophospho-ethanolamine acyltransferase (n-C14:1), encoded by WP_051236072.1.
- 2-Acyl-sn-glycero-3-phosphoglycerol (n-C14:1) + ATP + Tetradecenoate (n-C14:1) → AMP + Phosphatidylglycerol (ditetradec-7-enoyl, n-C14:1) + Diphosphate in the cytosol. 2-acyl-glycerophospho-glycerol acyltransferase (n-C14:1), encoded by WP_051236072.1.
- 2-hexadecanoyl-sn-glycerol 3-phosphate + H2O → Glycerol 3-phosphate + 2 H+ + Hexadecanoate (n-C16:0) in the cytosol. Lysophospholipase L2 (2-acylglycerophosphotidate, n-C16:0) (EC 3.1.1.5), no gene assigned.
- 2-Acyl-sn-glycero-3-phosphoethanolamine (n-C16:0) + ATP + Hexadecanoate (n-C16:0) → AMP + Phosphatidylethanolamine (dihexadecanoyl, n-C16:0) + Diphosphate in the cytosol. 2-acyl-glycerophospho-ethanolamine acyltransferase (n-C16:0) (EC 2.3.1.40), encoded by WP_051236072.1.
- 2-Acyl-sn-glycero-3-phosphoglycerol (n-C16:0) + ATP + Hexadecanoate (n-C16:0) → AMP + Phosphatidylglycerol (dihexadecanoyl, n-C16:0) + Diphosphate in the cytosol. 2-acyl-glycerophospho-glycerol acyltransferase (n-C16:0), encoded by WP_051236072.1.
- 2-hexadec-9-enoyl-sn-glycerol 3-phosphate + H2O → Glycerol 3-phosphate + 2 H+ + Hexadecenoate (n-C16:1) in the cytosol. Lysophospholipase L2 (2-acylglycerophosphotidate, n-C16:1), no gene assigned.
- 2-Acyl-sn-glycero-3-phosphoethanolamine (n-C16:1) + ATP + Hexadecenoate (n-C16:1) → AMP + Phosphatidylethanolamine (dihexadec-9enoyl, n-C16:1) + Diphosphate in the cytosol. 2-acyl-glycerophospho-ethanolamine acyltransferase (n-C16:1), encoded by WP_051236072.1.
- 2-Acyl-sn-glycero-3-phosphoglycerol (n-C16:1) + ATP + Hexadecenoate (n-C16:1) → AMP + Phosphatidylglycerol (dihexadec-9-enoyl, n-C16:1) + Diphosphate in the cytosol. 2-acyl-glycerophospho-glycerol acyltransferase (n-C16:1), encoded by WP_051236072.1.
- 2-octadecanoyl-sn-glycerol 3-phosphate + H2O → Glycerol 3-phosphate + 2 H+ + Octadecanoate (n-C18:0) in the cytosol. Lysophospholipase L2 (2-acylglycerophosphotidate, n-C18:0) (EC 3.1.1.5), no gene assigned.
- 2-Acyl-sn-glycero-3-phosphoethanolamine (n-C18:0) + ATP + Octadecanoate (n-C18:0) → AMP + Phosphatidylethanolamine (dioctadecanoyl, n-C18:0) + Diphosphate in the cytosol. 2-acyl-glycerophospho-ethanolamine acyltransferase (n-C18:0) (EC 2.3.1.40), encoded by WP_051236072.1.
- 2-Acyl-sn-glycero-3-phosphoglycerol (n-C18:0) + ATP + Octadecanoate (n-C18:0) → AMP + Phosphatidylglycerol (dioctadecanoyl, n-C18:0) + Diphosphate in the cytosol. 2-acyl-glycerophospho-glycerol acyltransferase (n-C18:0), encoded by WP_051236072.1.
- 2-octadec-11-enoyl-sn-glycerol 3-phosphate + H2O → Glycerol 3-phosphate + 2 H+ + Octadecenoate (n-C18:1) in the cytosol. Lysophospholipase L2 (2-acylglycerophosphotidate, n-C18:1), no gene assigned.